Organism: Methylobrevis pamukkalensis. Proteins placed by automatic annotation (unreviewed entries).

Sub-pathway: (S)-dihydroorotate from bicarbonate
Step 1 of 3: carbamoyl-phosphate synthase (glutamine-hydrolyzing) (EC 6.3.5.5); glutaminase (EC 3.5.1.2). Genes: carA (A6302_03262, A0A1E3GZH6)
  hydrogencarbonate + L-glutamine + 2 ATP + H2O = carbamoyl phosphate + L-glutamate + 2 ADP + phosphate + 2 H(+) [RHEA:18633]
  L-glutamine + H2O = L-glutamate + NH4(+) [RHEA:15889]
Step 1 of 3: carbamoyl-phosphate synthase (glutamine-hydrolyzing) (EC 6.3.5.5); carbamoyl-phosphate synthase (ammonia) (EC 6.3.4.16). Genes: carB (A6302_03272, A0A1E3GZI1)
  hydrogencarbonate + L-glutamine + 2 ATP + H2O = carbamoyl phosphate + L-glutamate + 2 ADP + phosphate + 2 H(+) [RHEA:18633]
  hydrogencarbonate + NH4(+) + 2 ATP = carbamoyl phosphate + 2 ADP + phosphate + 2 H(+) [RHEA:18029]
Step 2 of 3: aspartate carbamoyltransferase (EC 2.1.3.2). Genes: pyrB (A6302_00889, A0A1E3H600)
  carbamoyl phosphate + L-aspartate = N-carbamoyl-L-aspartate + phosphate + H(+) [RHEA:20013]
Step 3 of 3: dihydroorotase (EC 3.5.2.3). Genes: pyrC (A6302_00890, A0A1E3H5Z1)
  (S)-dihydroorotate + H2O = N-carbamoyl-L-aspartate + H(+) [RHEA:24296]

Sub-pathway: orotate from (S)-dihydroorotate (quinone route)
Step 1 of 1: dihydroorotate dehydrogenase (quinone) (EC 1.3.5.2). Genes: pyrD (A6302_03577, A0A1E3GZW3)
  (S)-dihydroorotate + a quinone = orotate + a quinol [RHEA:30187]

Sub-pathway: UMP from orotate
Step 1 of 2: orotate phosphoribosyltransferase (EC 2.4.2.10). Genes: pyrE (A6302_02228, A0A1E3H2P5)
  orotidine 5'-phosphate + diphosphate = orotate + 5-phospho-alpha-D-ribose 1-diphosphate [RHEA:10380]

Pathway: UMP biosynthesis via de novo pathway (pyrimidine metabolism) in Methylobrevis pamukkalensis.
